# Protein export - Blattabacterium Cpu (Cryptocercus punctulatus)
KEGG pathway bcp03060
Organism: Blattabacterium Cpu (Cryptocercus punctulatus) (Prokaryotes > Bacteria > Bacteroidota > Blattabacterium)
Genes are placed on KEGG's reference pathway by orthology. The organism may not use every step.
Class: Genetic Information Processing > Folding, sorting and degradation

Genes
* secY (BLBCPU_247): preprotein translocase subunit SecY [K03076]
* secG (BLBCPU_194): preprotein translocase subunit SecG [K03075]
* secDF (BLBCPU_087): bifunctional preprotein translocase subunit SecD/SecF [K12257]
* yacJ (BLBCPU_188): preprotein translocase subunit YajC [K03210]
* yidC (BLBCPU_211): putative inner membrane protein translocase component YidC [K03217]
* secA (BLBCPU_053): preprotein translocase subunit SecA [K03070; EC 7.4.2.8]
* ffh (BLBCPU_425): signal recognition particle protein [K03106; EC 3.6.5.4]
* ffs (BLBCPU_209): signal recognition particle RNA [K01983]
* ftsY (BLBCPU_497): signal recognition particle-docking protein FtsY [K03110]
* tatA (BLBCPU_086): putative Sec-independent-protein-translocase protein TatA/E [K03116]
* tatB (BLBCPU_564): putative Sec-independent protein translocase [K03116]
* tatC (BLBCPU_377): Sec-independent protein translocase protein TatC [K03118]
* lepB (BLBCPU_519): signal peptidase I [K03100; EC 3.4.21.89]
* lspA (BLBCPU_157): signal peptidase II [K03101; EC 3.4.23.36]
